One subsystem of EMBL GEMs Sunxiuqinia dokdonensis DH1, a genome-scale metabolic model of Sunxiuqinia dokdonensis DH1: 6 reactions and 2 genes.
The model file names no subsystems; reactions are grouped by the subsystem or pathway that their identifiers have in BiGG, VMH, KEGG or MetaCyc, so a group may be only a fragment of its pathway.

1. 3 4 dihydroxyphenylacetate 2 3 dioxygenase, EC 1.13.11.15
   O2 + 3-4-Dihydroxyphenylacetate → H+ + 2-Hydroxy-5-carboxymethylmuconate-Semialdehyde  (cytosol)
   Genes: WP_053185828.1

2. 4 carboxy 2 hydroxymuconate 6 semialdehyde dehydrogenase, EC 1.2.1.60
   H2O + NAD+ + 2-Hydroxy-5-carboxymethylmuconate-Semialdehyde → 2 H+ + NADH + 5-Carboxymethyl-2-hydroxymuconate  (cytosol)

3. 5 carboxymethyl 2 hydroxymuconate delta isomerase, EC 5.3.3.10
   5-Carboxymethyl-2-hydroxymuconate → 5-Carboxy-2-oxohept-3-enedioate  (cytosol)

4. 5 carboxy 2 oxohept 3 enedioate decarboxylation
   H+ + 5-Carboxy-2-oxohept-3-enedioate → CO2 + 2-Hydroxyhepta-2-4-dienedioate  (cytosol)
   Genes: WP_053182032.1

5. 2hh24dd hydratase
   H2O + 2-Hydroxyhepta-2-4-dienedioate → 4-Hydroxy-2-ketopimelate  (cytosol)

6. 4h2kpi Lyase, EC 4.1.2.52
   4-Hydroxy-2-ketopimelate → Pyruvate + Succinic semialdehyde  (cytosol)

Genes: WP_053185828.1, WP_053182032.1

Subsystem: 4 hydroxyphenylacetate catabolism